L-tryptophan degradation via pyruvate pathway in Senegalia massiliensis

Class: Amino-acid degradation. Proteins placed by automatic annotation (unreviewed entries).

Sub-pathway: indole and pyruvate from L-tryptophan
Step 1 of 1: tryptophanase (EC 4.1.99.1). Genes: tnaA (D3Z33_15095, A0A845R1P4)
  L-tryptophan + H2O = indole + pyruvate + NH4(+) [RHEA:19553]
